Organism: Aurantiacibacter atlanticus. Proteins placed by automatic annotation (unreviewed entries).

Sub-pathway: heme O from protoheme
Step 1 of 1: heme o synthase (EC 2.5.1.141). Genes: ctaB (CP97_06585, A0A0H4VK38)
  heme b + (2E,6E)-farnesyl diphosphate + H2O = Fe(II)-heme o + diphosphate [RHEA:28070]

Pathway: heme O biosynthesis (porphyrin-containing compound metabolism) in Aurantiacibacter atlanticus.
